2583452.3 (emmamglass/ProbioticsAndWomensHealth): Nicotinate and nicotinamide metabolism
Organism: Amedibacterium intestinale
16 reactions and 19 genes.
The model file names no subsystems; reactions are grouped by the subsystem or pathway that their identifiers have in BiGG, VMH, KEGG or MetaCyc, so a group may be only a fragment of its pathway.
The model names genes by KEGG entries, such as aarg:Aargi30884_21420. These are probably homologs, not this organism's own genes.

reaction | equation | compartment | EC | gene rule | PMID
rxn38696_c: Rxnbwi-19.X | ATP + NAD <=> NADP + ADP + H+ | cytosol | 2.7.1.23 | aarg:Aargi30884_21420 | -
rxn20661_c: Quinolinate Synthase | Iminoaspartate + Glycerone-phosphate => Quinolinate + 2 H2O + Phosphate + H+ | cytosol | 2.5.1.72 | saga:M5M_19155 | -
rxn38181_c: NAD diphosphatase | H2O + NAD => AMP + 2 H+ + Nicotinamide ribonucleotide | cytosol | 3.6.1.22, 3.6.1.9 | mpa:MAP_3299c or absi:A9CBEGH2_20060 | -
rxn30860_c: Nicotinamide ribonucleotide phosphohydrolase | Nicotinamide ribonucleotide + H2O <=> Phosphate + N-Ribosylnicotinamide | cytosol | 3.1.3.5 | aarg:Aargi30884_05360 or bana:BARAN1_0251 or hip:CGSHiEE_04680 | -
rxn01646_c: N-Ribosylnicotinamide:orthophosphate ribosyltransferase | N-Ribosylnicotinamide + Phosphate <=> Nicotinamide + H+ + Ribose 1-phosphate | cytosol | 2.4.2.1 | aarg:Aargi30884_26210 or aarg:Aargi30884_26290 or ols:Olsu_1422 | -
rxn38280_c: Nicotinamidase | H2O + Nicotinamide <=> NH3 + Niacin | cytosol | 3.5.1.19, 3.5.1.4 | ehl:EHLA_0140 | -
rxn01647_c: Nicotinate D-ribonucleoside:orthophosphate ribosyltransferase | Nicotinate D-ribonucleoside + Phosphate <=> Niacin + H+ + Ribose 1-phosphate | cytosol | 2.4.2.1 | aarg:Aargi30884_26210 or aarg:Aargi30884_26290 or ols:Olsu_1422 | -
rxn31946_c: Nicotinate Phosphoribosyltransferase | PPi + Nicotinate ribonucleotide <=> PRPP + Niacin | cytosol | 2.4.2.11 | aarg:Aargi30884_02620 or aaxa:NCTC10138_01451 | -
rxn15165_c: N-ribosylnicotinamide ribohydrolase | H2O + N-Ribosylnicotinamide => beta-D-Ribofuranose + H+ + Nicotinamide | cytosol | 3.2.2.-, 3.2.2.1 | absi:A9CBEGH2_18290 | -
rxn01671_c: ATP:N-ribosylnicotinamide 5'-phosphotransferase | ATP + N-Ribosylnicotinamide <=> ADP + H+ + Nicotinamide ribonucleotide | cytosol | 2.7.1.22 | smf:Smon_0517 | -
rxn35311_c: Atp:Nicotinamide-Nucleotide Adenylyltransferase, Nucleus | ATP + Nicotinamide ribonucleotide <=> NAD + PPi | cytosol | 2.7.7.1, 2.7.7.18 | mul:MUL_3692 or aarg:Aargi30884_07850 or smf:Smon_0517 | -
rxn01669_c: Nicotinamide-D-ribonucleotide amidohydrolase | H2O + Nicotinamide ribonucleotide <=> NH3 + Nicotinate ribonucleotide | cytosol | 3.5.1.42 | aarg:Aargi30884_07730 | -
rxn02400_c: Nicotinate D-ribonucleotide phosphohydrolase | Nicotinate ribonucleotide + H2O => Phosphate + Nicotinate D-ribonucleoside | cytosol | 3.1.3.5 | aarg:Aargi30884_05360 or bana:BARAN1_0251 or hip:CGSHiEE_04680 | -
rxn35310_c: Atp:Nicotinamide-Nucleotide Adenylyltransferase, Nucleus | ATP + Nicotinate ribonucleotide => Deamido-NAD + PPi | cytosol | 2.7.7.1, 2.7.7.18 | mul:MUL_3692 or aarg:Aargi30884_07850 or smf:Smon_0517 | -
rxn33083_c: Nad(+) Synthase (Glutamine-Hydrolysing) | H2O + ATP + L-Glutamine + Deamido-NAD => NAD + PPi + AMP + L-Glutamate + 2 H+ | cytosol | 6.3.5.1 | absi:A9CBEGH2_17480 | -
rxn02154_c: Deamino-NAD+ nucleotidohydrolase | H2O + Deamido-NAD <=> AMP + 2 H+ + Nicotinate ribonucleotide | cytosol | 3.6.1.22, 3.6.1.9 | mpa:MAP_3299c or absi:A9CBEGH2_20060 | -

Genes: aarg:Aargi30884_26210, aarg:Aargi30884_26290, ols:Olsu_1422, aarg:Aargi30884_05360, bana:BARAN1_0251, hip:CGSHiEE_04680, mul:MUL_3692, aarg:Aargi30884_07850, smf:Smon_0517, aarg:Aargi30884_02620, aaxa:NCTC10138_01451, absi:A9CBEGH2_17480, aarg:Aargi30884_21420, saga:M5M_19155, mpa:MAP_3299c, absi:A9CBEGH2_20060, absi:A9CBEGH2_18290, aarg:Aargi30884_07730, ehl:EHLA_0140